Proline biosynthesis in Breoghania L-A4

Genome GCF_003432385.1 (Alphaproteobacteria); 4 of 4 orthologous groups present.

- ProB, Glutamate 5-kinase (COG0263; EC 2.7.2.11): D1F64_RS01405 (WP_117410964.1, 372 aa)
  L-glutamate + ATP = L-glutamyl 5-phosphate + ADP
- ProA, Gamma-glutamyl phosphate reductase (COG0014; EC 1.2.1.41): D1F64_RS01400 (WP_117410963.1, 433 aa)
  L-glutamate 5-semialdehyde + phosphate + NADP(+) = L-glutamyl 5-phosphate + NADPH + H(+)
- ProC, Pyrroline-5-carboxylate reductase (COG0345; EC 1.5.1.2): D1F64_RS17310 (WP_117413431.1, 272 aa)
  (1) L-proline + NAD(+) = (S)-1-pyrroline-5-carboxylate + NADH + 2 H(+). (2) L-proline + NADP(+) = (S)-1-pyrroline-5-carboxylate + NADPH + 2 H(+)
- OCDMu, Ornithine cyclodeaminase (COG2423; EC 4.3.1.12): D1F64_RS02070 (WP_117411067.1, 320 aa), D1F64_RS10800 (WP_117412454.1, 330 aa), D1F64_RS22215 (WP_248304552.1, 232 aa)
  L-ornithine = L-proline + NH4(+)
